# Integrated stress response (ISR) signaling pathway - Guyparkeria halophila
KEGG pathway ghl04156
Organism: Guyparkeria halophila (Prokaryotes > Bacteria > other Gammaproteobacteria > Guyparkeria)
The steps and any description are KEGG's general ones. This genome's genes are matched to them by orthology.
Class: Cellular Processes > Cell growth and death

## Genes
- htpG (GM160_09565): molecular chaperone HtpG [K04079]
- GM160_02125: tRNA-Ile [K14230]
- GM160_06070: tRNA-Met [K14230]
- GM160_06395: tRNA-Met [K14230]
- GM160_06400: tRNA-Met [K14230]
- dnaK (GM160_03040): molecular chaperone DnaK [K04043]
- groL (GM160_02875): chaperonin GroEL [K04077; EC 5.6.1.7]
